Regulon: Gorai.011G067500 targets (part 4 of 4)
Species: Gossypium raimondii
Database: PlantRegMap
Method: promoter scan with the factor's binding motif, no further support

Genes with the motif in their promoter, continued:
Gorai.010G097600, Gorai.010G097900, Gorai.010G098200, Gorai.010G098400, Gorai.010G101600, Gorai.010G101700, Gorai.010G102300, Gorai.010G104200, Gorai.010G104300, Gorai.010G104900, Gorai.010G105000, Gorai.010G105200, Gorai.010G106600, Gorai.010G108800, Gorai.010G109900, Gorai.010G111600, Gorai.010G112300, Gorai.010G112800, Gorai.010G113700, Gorai.010G113900, Gorai.010G114500, Gorai.010G114800, Gorai.010G115100, Gorai.010G115500, Gorai.010G115600,
Gorai.010G115900, Gorai.010G116100, Gorai.010G116800, Gorai.010G117000, Gorai.010G117200, Gorai.010G118000, Gorai.010G119200, Gorai.010G120400, Gorai.010G120600, Gorai.010G123000, Gorai.010G123300, Gorai.010G124100, Gorai.010G124400, Gorai.010G125200, Gorai.010G126000, Gorai.010G126200, Gorai.010G127100, Gorai.010G127200, Gorai.010G127800, Gorai.010G128100, Gorai.010G128800, Gorai.010G129000, Gorai.010G130300, Gorai.010G131000, Gorai.010G131900,
Gorai.010G132000, Gorai.010G132500, Gorai.010G132700, Gorai.010G132800, Gorai.010G133100, Gorai.010G133300, Gorai.010G134400, Gorai.010G134900, Gorai.010G136300, Gorai.010G137500, Gorai.010G137700, Gorai.010G138100, Gorai.010G138500, Gorai.010G140300, Gorai.010G140600, Gorai.010G141200, Gorai.010G141800, Gorai.010G142200, Gorai.010G143600, Gorai.010G145600, Gorai.010G146700, Gorai.010G147000, Gorai.010G147300, Gorai.010G148600, Gorai.010G148800,
Gorai.010G149900, Gorai.010G150000, Gorai.010G151100, Gorai.010G151400, Gorai.010G151500, Gorai.010G151600, Gorai.010G152100, Gorai.010G152300, Gorai.010G152900, Gorai.010G153100, Gorai.010G155200, Gorai.010G155700, Gorai.010G156200, Gorai.010G157200, Gorai.010G157300, Gorai.010G157800, Gorai.010G157900, Gorai.010G158100, Gorai.010G158300, Gorai.010G158400, Gorai.010G159200, Gorai.010G159400, Gorai.010G160100, Gorai.010G161100, Gorai.010G161700,
Gorai.010G161900, Gorai.010G162000, Gorai.010G162100, Gorai.010G163600, Gorai.010G163900, Gorai.010G164500, Gorai.010G164600, Gorai.010G164700, Gorai.010G164800, Gorai.010G165700, Gorai.010G166300, Gorai.010G166800, Gorai.010G167200, Gorai.010G167500, Gorai.010G168200, Gorai.010G169000, Gorai.010G169200, Gorai.010G169300, Gorai.010G169500, Gorai.010G169700, Gorai.010G171000, Gorai.010G171500, Gorai.010G171600, Gorai.010G172100, Gorai.010G172200,
Gorai.010G172400, Gorai.010G172500, Gorai.010G173100, Gorai.010G173400, Gorai.010G173500, Gorai.010G174000, Gorai.010G174200, Gorai.010G174600, Gorai.010G174800, Gorai.010G174900, Gorai.010G175100, Gorai.010G175700, Gorai.010G176100, Gorai.010G176700, Gorai.010G177100, Gorai.010G178200, Gorai.010G179500, Gorai.010G179600, Gorai.010G179700, Gorai.010G179900, Gorai.010G180100, Gorai.010G180300, Gorai.010G180500, Gorai.010G180900, Gorai.010G181100,
Gorai.010G182000, Gorai.010G182500, Gorai.010G183000, Gorai.010G183800, Gorai.010G187400, Gorai.010G187500, Gorai.010G188200, Gorai.010G188600, Gorai.010G188700, Gorai.010G188900, Gorai.010G189500, Gorai.010G189600, Gorai.010G189800, Gorai.010G189900, Gorai.010G190300, Gorai.010G190800, Gorai.010G190900, Gorai.010G191500, Gorai.010G194400, Gorai.010G194600, Gorai.010G194700, Gorai.010G194800, Gorai.010G195000, Gorai.010G195700, Gorai.010G196400,
Gorai.010G198500, Gorai.010G199000, Gorai.010G199300, Gorai.010G199600, Gorai.010G200500, Gorai.010G200600, Gorai.010G201000, Gorai.010G204100, Gorai.010G204300, Gorai.010G205400, Gorai.010G205700, Gorai.010G207500, Gorai.010G208900, Gorai.010G209100, Gorai.010G209700, Gorai.010G209800, Gorai.010G210500, Gorai.010G210600, Gorai.010G210800, Gorai.010G211600, Gorai.010G211800, Gorai.010G211900, Gorai.010G212400, Gorai.010G212500, Gorai.010G212800,
Gorai.010G213200, Gorai.010G214300, Gorai.010G214800, Gorai.010G216000, Gorai.010G217400, Gorai.010G217500, Gorai.010G217900, Gorai.010G218300, Gorai.010G218900, Gorai.010G219300, Gorai.010G219600, Gorai.010G220400, Gorai.010G220600, Gorai.010G222100, Gorai.010G222200, Gorai.010G222700, Gorai.010G223000, Gorai.010G223400, Gorai.010G224600, Gorai.010G224700, Gorai.010G225300, Gorai.010G225700, Gorai.010G226300, Gorai.010G226400, Gorai.010G226500,
Gorai.010G226700, Gorai.010G227400, Gorai.010G227600, Gorai.010G227800, Gorai.010G228200, Gorai.010G228900, Gorai.010G229200, Gorai.010G229500, Gorai.010G229700, Gorai.010G229800, Gorai.010G230700, Gorai.010G230800, Gorai.010G231100, Gorai.010G231400, Gorai.010G231600, Gorai.010G231800, Gorai.010G232300, Gorai.010G232600, Gorai.010G232700, Gorai.010G233900, Gorai.010G235900, Gorai.010G236300, Gorai.010G237400, Gorai.010G237900, Gorai.010G238100,
Gorai.010G239400, Gorai.010G239800, Gorai.010G240100, Gorai.010G240800, Gorai.010G241100, Gorai.010G241600, Gorai.010G241800, Gorai.010G243000, Gorai.010G243600, Gorai.010G243800, Gorai.010G244200, Gorai.010G244400, Gorai.010G245300, Gorai.010G245400, Gorai.010G246500, Gorai.010G246700, Gorai.010G246800, Gorai.010G246900, Gorai.010G247100, Gorai.010G247300, Gorai.010G248300, Gorai.010G248700, Gorai.010G249800, Gorai.010G251200, Gorai.010G252500,
Gorai.010G252600, Gorai.010G252800, Gorai.010G254100, Gorai.010G254500, Gorai.010G255100, Gorai.010G255600, Gorai.010G256200, Gorai.010G256900, Gorai.011G000400, Gorai.011G001200, Gorai.011G001500, Gorai.011G001800, Gorai.011G001900, Gorai.011G002900, Gorai.011G004200, Gorai.011G004800, Gorai.011G004900, Gorai.011G006100, Gorai.011G006300, Gorai.011G006800, Gorai.011G007300, Gorai.011G007700, Gorai.011G007900, Gorai.011G008400, Gorai.011G010000,
Gorai.011G010200, Gorai.011G010300, Gorai.011G010700, Gorai.011G011800, Gorai.011G011900, Gorai.011G012000, Gorai.011G013400, Gorai.011G013700, Gorai.011G013800, Gorai.011G014100, Gorai.011G014900, Gorai.011G015100, Gorai.011G015400, Gorai.011G015700, Gorai.011G016200, Gorai.011G016600, Gorai.011G017600, Gorai.011G018500, Gorai.011G018900, Gorai.011G019100, Gorai.011G020500, Gorai.011G021400, Gorai.011G021700, Gorai.011G021900, Gorai.011G022300,
Gorai.011G022400, Gorai.011G022600, Gorai.011G023500, Gorai.011G024100, Gorai.011G025000, Gorai.011G026800, Gorai.011G027000, Gorai.011G028100, Gorai.011G028400, Gorai.011G028900, Gorai.011G029200, Gorai.011G029400, Gorai.011G029600, Gorai.011G030200, Gorai.011G030500, Gorai.011G031100, Gorai.011G031500, Gorai.011G031600, Gorai.011G032200, Gorai.011G032700, Gorai.011G033200, Gorai.011G034200, Gorai.011G035400, Gorai.011G035800, Gorai.011G036200,
Gorai.011G036800, Gorai.011G037100, Gorai.011G037300, Gorai.011G039100, Gorai.011G039600, Gorai.011G039700, Gorai.011G040200, Gorai.011G041000, Gorai.011G041400, Gorai.011G042000, Gorai.011G042100, Gorai.011G042200, Gorai.011G042400, Gorai.011G042800, Gorai.011G043500, Gorai.011G043700, Gorai.011G043800, Gorai.011G043900, Gorai.011G044200, Gorai.011G044500, Gorai.011G045200, Gorai.011G046000, Gorai.011G046600, Gorai.011G047200, Gorai.011G048100,
Gorai.011G049400, Gorai.011G049500, Gorai.011G050600, Gorai.011G050900, Gorai.011G051500, Gorai.011G051900, Gorai.011G053300, Gorai.011G053500, Gorai.011G053800, Gorai.011G054000, Gorai.011G054200, Gorai.011G055200, Gorai.011G055600, Gorai.011G055900, Gorai.011G056300, Gorai.011G058200, Gorai.011G058300, Gorai.011G058700, Gorai.011G059100, Gorai.011G059200, Gorai.011G060600, Gorai.011G061300, Gorai.011G061900, Gorai.011G062000, Gorai.011G062100,
Gorai.011G062600, Gorai.011G062700, Gorai.011G063400, Gorai.011G063600, Gorai.011G064000, Gorai.011G066600, Gorai.011G067900, Gorai.011G069200, Gorai.011G071200, Gorai.011G072300, Gorai.011G073500, Gorai.011G074100, Gorai.011G074300, Gorai.011G074800, Gorai.011G075200, Gorai.011G076200, Gorai.011G076500, Gorai.011G076900, Gorai.011G077100, Gorai.011G077300, Gorai.011G077800, Gorai.011G077900, Gorai.011G078200, Gorai.011G078300, Gorai.011G079100,
Gorai.011G079700, Gorai.011G080300, Gorai.011G080900, Gorai.011G081100, Gorai.011G081300, Gorai.011G081400, Gorai.011G082100, Gorai.011G082800, Gorai.011G085100, Gorai.011G085200, Gorai.011G085600, Gorai.011G085700, Gorai.011G086100, Gorai.011G087000, Gorai.011G087400, Gorai.011G087500, Gorai.011G087900, Gorai.011G088100, Gorai.011G089100, Gorai.011G089300, Gorai.011G090000, Gorai.011G090100, Gorai.011G090600, Gorai.011G090900, Gorai.011G091500,
Gorai.011G091800, Gorai.011G093100, Gorai.011G094200, Gorai.011G094300, Gorai.011G098300, Gorai.011G098500, Gorai.011G100000, Gorai.011G100300, Gorai.011G100400, Gorai.011G100700, Gorai.011G101800, Gorai.011G102000, Gorai.011G102100, Gorai.011G103200, Gorai.011G104600, Gorai.011G104900, Gorai.011G105300, Gorai.011G105400, Gorai.011G106700, Gorai.011G106800, Gorai.011G106900, Gorai.011G107000, Gorai.011G107100, Gorai.011G107600, Gorai.011G107700,
Gorai.011G108200, Gorai.011G108400, Gorai.011G109000, Gorai.011G110700, Gorai.011G111000, Gorai.011G111200, Gorai.011G112300, Gorai.011G113000, Gorai.011G113900, Gorai.011G115100, Gorai.011G115800, Gorai.011G115900, Gorai.011G116800, Gorai.011G117000, Gorai.011G117200, Gorai.011G117300, Gorai.011G117500, Gorai.011G118900, Gorai.011G119100, Gorai.011G119200, Gorai.011G120200, Gorai.011G120300, Gorai.011G120700, Gorai.011G121200, Gorai.011G122000,
Gorai.011G122500, Gorai.011G123400, Gorai.011G124300, Gorai.011G125800, Gorai.011G125900, Gorai.011G127300, Gorai.011G127600, Gorai.011G128200, Gorai.011G128600, Gorai.011G129000, Gorai.011G129100, Gorai.011G129300, Gorai.011G129500, Gorai.011G129600, Gorai.011G130600, Gorai.011G131500, Gorai.011G132200, Gorai.011G132300, Gorai.011G133700, Gorai.011G134100, Gorai.011G134700, Gorai.011G135200, Gorai.011G135400, Gorai.011G135500, Gorai.011G135600,
Gorai.011G135700, Gorai.011G135900, Gorai.011G136100, Gorai.011G136200, Gorai.011G137700, Gorai.011G138600, Gorai.011G138800, Gorai.011G139300, Gorai.011G139600, Gorai.011G139700, Gorai.011G139800, Gorai.011G140000, Gorai.011G142600, Gorai.011G143900, Gorai.011G144500, Gorai.011G145900, Gorai.011G146000, Gorai.011G146700, Gorai.011G147400, Gorai.011G148900, Gorai.011G149700, Gorai.011G150200, Gorai.011G151100, Gorai.011G151200, Gorai.011G151400,
Gorai.011G152200, Gorai.011G152600, Gorai.011G152900, Gorai.011G153000, Gorai.011G153200, Gorai.011G153400, Gorai.011G153500, Gorai.011G154100, Gorai.011G154400, Gorai.011G155900, Gorai.011G156300, Gorai.011G156900, Gorai.011G157500, Gorai.011G157600, Gorai.011G158000, Gorai.011G158500, Gorai.011G158700, Gorai.011G158800, Gorai.011G158900, Gorai.011G159400, Gorai.011G160100, Gorai.011G162900, Gorai.011G164900, Gorai.011G165500, Gorai.011G166600,
Gorai.011G166700, Gorai.011G167400, Gorai.011G168100, Gorai.011G168200, Gorai.011G168300, Gorai.011G168400, Gorai.011G169000, Gorai.011G169700, Gorai.011G170000, Gorai.011G172300, Gorai.011G173900, Gorai.011G174900, Gorai.011G175500, Gorai.011G176800, Gorai.011G177200, Gorai.011G177400, Gorai.011G177500, Gorai.011G178100, Gorai.011G178200, Gorai.011G178300, Gorai.011G179200, Gorai.011G179500, Gorai.011G179700, Gorai.011G180100, Gorai.011G180700,
Gorai.011G181200, Gorai.011G181300, Gorai.011G181400, Gorai.011G181800, Gorai.011G182700, Gorai.011G183200, Gorai.011G183500, Gorai.011G183700, Gorai.011G184000, Gorai.011G184200, Gorai.011G184800, Gorai.011G185100, Gorai.011G185400, Gorai.011G186300, Gorai.011G187600, Gorai.011G188400, Gorai.011G189700, Gorai.011G190400, Gorai.011G190800, Gorai.011G191000, Gorai.011G191400, Gorai.011G192900, Gorai.011G194200, Gorai.011G194700, Gorai.011G195100,
Gorai.011G195800, Gorai.011G196300, Gorai.011G198000, Gorai.011G198200, Gorai.011G199100, Gorai.011G199800, Gorai.011G200100, Gorai.011G200500, Gorai.011G200800, Gorai.011G201200, Gorai.011G201500, Gorai.011G202500, Gorai.011G203600, Gorai.011G203900, Gorai.011G204400, Gorai.011G204600, Gorai.011G205500, Gorai.011G206300, Gorai.011G206500, Gorai.011G206600, Gorai.011G207500, Gorai.011G208300, Gorai.011G208600, Gorai.011G209100, Gorai.011G209200,
Gorai.011G210200, Gorai.011G210800, Gorai.011G212900, Gorai.011G213300, Gorai.011G213900, Gorai.011G214400, Gorai.011G214500, Gorai.011G215000, Gorai.011G215300, Gorai.011G215500, Gorai.011G215600, Gorai.011G215800, Gorai.011G216200, Gorai.011G217800, Gorai.011G218200, Gorai.011G218700, Gorai.011G220200, Gorai.011G220500, Gorai.011G222000, Gorai.011G222100, Gorai.011G222700, Gorai.011G222800, Gorai.011G223300, Gorai.011G223600, Gorai.011G224000,
Gorai.011G224400, Gorai.011G224700, Gorai.011G224800, Gorai.011G225800, Gorai.011G226900, Gorai.011G227400, Gorai.011G228400, Gorai.011G229200, Gorai.011G229600, Gorai.011G230400, Gorai.011G230700, Gorai.011G231800, Gorai.011G232000, Gorai.011G232700, Gorai.011G233400, Gorai.011G233500, Gorai.011G233600, Gorai.011G233800, Gorai.011G234600, Gorai.011G235500, Gorai.011G235700, Gorai.011G236200, Gorai.011G236800, Gorai.011G237000, Gorai.011G237200,
Gorai.011G239900, Gorai.011G240300, Gorai.011G240600, Gorai.011G240700, Gorai.011G240900, Gorai.011G241000, Gorai.011G241200, Gorai.011G241600, Gorai.011G242300, Gorai.011G242800, Gorai.011G244900, Gorai.011G245200, Gorai.011G247700, Gorai.011G248100, Gorai.011G248200, Gorai.011G248300, Gorai.011G249000, Gorai.011G250300, Gorai.011G251100, Gorai.011G252400, Gorai.011G253000, Gorai.011G253300, Gorai.011G254000, Gorai.011G255400, Gorai.011G255700,
Gorai.011G256000, Gorai.011G256300, Gorai.011G256900, Gorai.011G257300, Gorai.011G257500, Gorai.011G257900, Gorai.011G258100, Gorai.011G259600, Gorai.011G259900, Gorai.011G262300, Gorai.011G262600, Gorai.011G262700, Gorai.011G262900, Gorai.011G263000, Gorai.011G263300, Gorai.011G263500, Gorai.011G264500, Gorai.011G265100, Gorai.011G265400, Gorai.011G265900, Gorai.011G266400, Gorai.011G266600, Gorai.011G266900, Gorai.011G267000, Gorai.011G268000,
Gorai.011G268200, Gorai.011G268300, Gorai.011G269100, Gorai.011G270200, Gorai.011G271000, Gorai.011G271900, Gorai.011G272800, Gorai.011G274200, Gorai.011G275400, Gorai.011G276000, Gorai.011G276300, Gorai.011G276500, Gorai.011G276600, Gorai.011G277300, Gorai.011G278200, Gorai.011G278500, Gorai.011G279800, Gorai.011G280700, Gorai.011G281800, Gorai.011G283900, Gorai.011G285600, Gorai.011G285800, Gorai.011G286700, Gorai.011G287200, Gorai.011G288700,
Gorai.011G288800, Gorai.011G289200, Gorai.011G289300, Gorai.011G290400, Gorai.011G290800, Gorai.011G291200, Gorai.011G292800, Gorai.011G293400, Gorai.011G294600, Gorai.011G295900, Gorai.011G296000, Gorai.012G000100, Gorai.012G000800, Gorai.012G002800, Gorai.012G003100, Gorai.012G003200, Gorai.012G003300, Gorai.012G003800, Gorai.012G004000, Gorai.012G005400, Gorai.012G006100, Gorai.012G006200, Gorai.012G006900, Gorai.012G008500, Gorai.012G008600,
Gorai.012G009000, Gorai.012G009200, Gorai.012G009700, Gorai.012G009900, Gorai.012G010600, Gorai.012G011200, Gorai.012G014700, Gorai.012G015000, Gorai.012G015300, Gorai.012G015700, Gorai.012G015900, Gorai.012G017000, Gorai.012G017100, Gorai.012G017600, Gorai.012G017900, Gorai.012G018000, Gorai.012G018400, Gorai.012G018700, Gorai.012G018800, Gorai.012G018900, Gorai.012G020500, Gorai.012G021900, Gorai.012G022000, Gorai.012G022300, Gorai.012G022900,
Gorai.012G023900, Gorai.012G024000, Gorai.012G024500, Gorai.012G025300, Gorai.012G026400, Gorai.012G026600, Gorai.012G027200, Gorai.012G028000, Gorai.012G028600, Gorai.012G028900, Gorai.012G029400, Gorai.012G029500, Gorai.012G029600, Gorai.012G030300, Gorai.012G030400, Gorai.012G030500, Gorai.012G031200, Gorai.012G031500, Gorai.012G031800, Gorai.012G031900, Gorai.012G032400, Gorai.012G032500, Gorai.012G033600, Gorai.012G034100, Gorai.012G034500,
Gorai.012G034600, Gorai.012G035600, Gorai.012G036000, Gorai.012G037000, Gorai.012G038400, Gorai.012G039800, Gorai.012G040000, Gorai.012G040400, Gorai.012G041000, Gorai.012G041400, Gorai.012G041500, Gorai.012G042100, Gorai.012G044200, Gorai.012G044900, Gorai.012G045300, Gorai.012G045700, Gorai.012G045800, Gorai.012G048000, Gorai.012G048100, Gorai.012G048200, Gorai.012G048800, Gorai.012G048900, Gorai.012G049400, Gorai.012G050800, Gorai.012G053300,
Gorai.012G055300, Gorai.012G055700, Gorai.012G055800, Gorai.012G056300, Gorai.012G056600, Gorai.012G056700, Gorai.012G057700, Gorai.012G059000, Gorai.012G059800, Gorai.012G060600, Gorai.012G060800, Gorai.012G060900, Gorai.012G061000, Gorai.012G061200, Gorai.012G061600, Gorai.012G062600, Gorai.012G063800, Gorai.012G064100, Gorai.012G064200, Gorai.012G064500, Gorai.012G065000, Gorai.012G065600, Gorai.012G066300, Gorai.012G066500, Gorai.012G069300,
Gorai.012G069700, Gorai.012G070600, Gorai.012G070800, Gorai.012G071200, Gorai.012G071600, Gorai.012G072100, Gorai.012G073700, Gorai.012G074700, Gorai.012G075000, Gorai.012G075500, Gorai.012G075600, Gorai.012G076100, Gorai.012G077300, Gorai.012G077400, Gorai.012G077500, Gorai.012G077700, Gorai.012G078000, Gorai.012G078300, Gorai.012G079300, Gorai.012G079600, Gorai.012G080300, Gorai.012G080400, Gorai.012G080800, Gorai.012G081500, Gorai.012G082200,
Gorai.012G082300, Gorai.012G082500, Gorai.012G082900, Gorai.012G083600, Gorai.012G083800, Gorai.012G084900, Gorai.012G086500, Gorai.012G087700, Gorai.012G088200, Gorai.012G088700, Gorai.012G089400, Gorai.012G089500, Gorai.012G089600, Gorai.012G089800, Gorai.012G090700, Gorai.012G092900, Gorai.012G093500, Gorai.012G094600, Gorai.012G094900, Gorai.012G095500, Gorai.012G095800, Gorai.012G096000, Gorai.012G096100, Gorai.012G097000, Gorai.012G097800,
Gorai.012G097900, Gorai.012G098100, Gorai.012G098300, Gorai.012G098700, Gorai.012G099500, Gorai.012G099800, Gorai.012G100200, Gorai.012G100300, Gorai.012G100900, Gorai.012G101300, Gorai.012G101700, Gorai.012G102800, Gorai.012G102900, Gorai.012G103400, Gorai.012G104700, Gorai.012G105000, Gorai.012G105900, Gorai.012G106200, Gorai.012G106600, Gorai.012G109000, Gorai.012G110400, Gorai.012G111700, Gorai.012G112200, Gorai.012G113000, Gorai.012G113400,
Gorai.012G113500, Gorai.012G113900, Gorai.012G114400, Gorai.012G115000, Gorai.012G115200, Gorai.012G115300, Gorai.012G116200, Gorai.012G116700, Gorai.012G117200, Gorai.012G118900, Gorai.012G119400, Gorai.012G120200, Gorai.012G120500, Gorai.012G122200, Gorai.012G122700, Gorai.012G123800, Gorai.012G124900, Gorai.012G125000, Gorai.012G126300, Gorai.012G126600, Gorai.012G127900, Gorai.012G128100, Gorai.012G128700, Gorai.012G129500, Gorai.012G129800,
Gorai.012G130200, Gorai.012G130400, Gorai.012G132500, Gorai.012G132800, Gorai.012G132900, Gorai.012G133000, Gorai.012G133100, Gorai.012G133400, Gorai.012G133500, Gorai.012G133600, Gorai.012G135000, Gorai.012G135100, Gorai.012G135500, Gorai.012G136100, Gorai.012G137400, Gorai.012G137600, Gorai.012G140300, Gorai.012G141600, Gorai.012G142900, Gorai.012G143800, Gorai.012G144600, Gorai.012G146000, Gorai.012G146100, Gorai.012G146200, Gorai.012G147100,
Gorai.012G147500, Gorai.012G148800, Gorai.012G148900, Gorai.012G149800, Gorai.012G150500, Gorai.012G150600, Gorai.012G151100, Gorai.012G151700, Gorai.012G152600, Gorai.012G152900, Gorai.012G153100, Gorai.012G154400, Gorai.012G155000, Gorai.012G155900, Gorai.012G156100, Gorai.012G156900, Gorai.012G157800, Gorai.012G158700, Gorai.012G159700, Gorai.012G159800, Gorai.012G159900, Gorai.012G160100, Gorai.012G160300, Gorai.012G160700, Gorai.012G160900,
Gorai.012G161300, Gorai.012G161400, Gorai.012G161600, Gorai.012G161800, Gorai.012G163000, Gorai.012G163100, Gorai.012G163200, Gorai.012G164500, Gorai.012G164700, Gorai.012G165000, Gorai.012G165500, Gorai.012G166000, Gorai.012G166400, Gorai.012G167300, Gorai.012G168000, Gorai.012G170100, Gorai.012G170700, Gorai.012G171000, Gorai.012G171800, Gorai.012G172400, Gorai.012G172500, Gorai.012G173000, Gorai.012G173300, Gorai.012G175700, Gorai.012G176500,
Gorai.012G176900, Gorai.012G177100, Gorai.012G181100, Gorai.012G181700, Gorai.012G182700, Gorai.012G183700, Gorai.012G183900, Gorai.012G185400, Gorai.012G185600, Gorai.012G185900, Gorai.012G186000, Gorai.012G186300, Gorai.012G187400, Gorai.013G000500, Gorai.013G000600, Gorai.013G001100, Gorai.013G001400, Gorai.013G001700, Gorai.013G002600, Gorai.013G003200, Gorai.013G004600, Gorai.013G005100, Gorai.013G006800, Gorai.013G008000, Gorai.013G008500,
Gorai.013G009200, Gorai.013G009500, Gorai.013G010800, Gorai.013G011900, Gorai.013G013000, Gorai.013G014000, Gorai.013G014500, Gorai.013G017300, Gorai.013G017700, Gorai.013G017900, Gorai.013G018700, Gorai.013G018900, Gorai.013G021400, Gorai.013G021600, Gorai.013G021800, Gorai.013G022200, Gorai.013G022600, Gorai.013G022900, Gorai.013G024400, Gorai.013G024600, Gorai.013G024900, Gorai.013G025000, Gorai.013G026200, Gorai.013G026300, Gorai.013G027300,
Gorai.013G027800, Gorai.013G028500, Gorai.013G030300, Gorai.013G032000, Gorai.013G032300, Gorai.013G033300, Gorai.013G033400, Gorai.013G033800, Gorai.013G034500, Gorai.013G035000, Gorai.013G035400, Gorai.013G036100, Gorai.013G036200, Gorai.013G037000, Gorai.013G037300, Gorai.013G037500, Gorai.013G038100, Gorai.013G039400, Gorai.013G039600, Gorai.013G040500, Gorai.013G041100, Gorai.013G041800, Gorai.013G042000, Gorai.013G043300, Gorai.013G043500,
Gorai.013G045800, Gorai.013G047000, Gorai.013G048000, Gorai.013G048500, Gorai.013G049500, Gorai.013G050000, Gorai.013G050900, Gorai.013G052800, Gorai.013G053400, Gorai.013G055200, Gorai.013G056400, Gorai.013G056800, Gorai.013G057200, Gorai.013G059800, Gorai.013G060200, Gorai.013G060700, Gorai.013G061100, Gorai.013G062600, Gorai.013G062900, Gorai.013G063000, Gorai.013G063300, Gorai.013G063600, Gorai.013G064100, Gorai.013G064400, Gorai.013G064500,
Gorai.013G064800, Gorai.013G064900, Gorai.013G065100, Gorai.013G066200, Gorai.013G066700, Gorai.013G067200, Gorai.013G067400, Gorai.013G067600, Gorai.013G069600, Gorai.013G071000, Gorai.013G071200, Gorai.013G071900, Gorai.013G072600, Gorai.013G072700, Gorai.013G073100, Gorai.013G074400, Gorai.013G075000, Gorai.013G075400, Gorai.013G076400, Gorai.013G076600, Gorai.013G077700, Gorai.013G078200, Gorai.013G078800, Gorai.013G078900, Gorai.013G080000,
Gorai.013G080800, Gorai.013G082600, Gorai.013G083100, Gorai.013G083600, Gorai.013G083800, Gorai.013G084200, Gorai.013G084400, Gorai.013G084900, Gorai.013G085000, Gorai.013G086200, Gorai.013G086900, Gorai.013G087500, Gorai.013G087700, Gorai.013G087800, Gorai.013G090000, Gorai.013G093400, Gorai.013G093800, Gorai.013G094800, Gorai.013G095500, Gorai.013G096200, Gorai.013G097000, Gorai.013G097200, Gorai.013G098100, Gorai.013G098900, Gorai.013G099000,
Gorai.013G099100, Gorai.013G099700, Gorai.013G099800, Gorai.013G100500, Gorai.013G102300, Gorai.013G102400, Gorai.013G102500, Gorai.013G102900, Gorai.013G103600, Gorai.013G103800, Gorai.013G104400, Gorai.013G104500, Gorai.013G104600, Gorai.013G104800, Gorai.013G105500, Gorai.013G105800, Gorai.013G106300, Gorai.013G106500, Gorai.013G106600, Gorai.013G107000, Gorai.013G107100, Gorai.013G107600, Gorai.013G108400, Gorai.013G108900, Gorai.013G109100,
Gorai.013G110000, Gorai.013G110100, Gorai.013G111300, Gorai.013G112300, Gorai.013G113000, Gorai.013G113100, Gorai.013G113300, Gorai.013G114100, Gorai.013G114600, Gorai.013G114800, Gorai.013G116200, Gorai.013G116300, Gorai.013G116900, Gorai.013G117100, Gorai.013G117200, Gorai.013G118400, Gorai.013G119200, Gorai.013G119700, Gorai.013G119900, Gorai.013G120400, Gorai.013G120500, Gorai.013G120900, Gorai.013G121100, Gorai.013G122400, Gorai.013G122600,
Gorai.013G123300, Gorai.013G123400, Gorai.013G124800, Gorai.013G126500, Gorai.013G127400, Gorai.013G127600, Gorai.013G128600, Gorai.013G128800, Gorai.013G129200, Gorai.013G129400, Gorai.013G129600, Gorai.013G130300, Gorai.013G131700, Gorai.013G131800, Gorai.013G133300, Gorai.013G133500, Gorai.013G133800, Gorai.013G134100, Gorai.013G134300, Gorai.013G135100, Gorai.013G137400, Gorai.013G137900, Gorai.013G138000, Gorai.013G138100, Gorai.013G138200,
Gorai.013G139300, Gorai.013G140100, Gorai.013G141500, Gorai.013G141700, Gorai.013G142100, Gorai.013G142200, Gorai.013G143500, Gorai.013G144500, Gorai.013G145000, Gorai.013G145500, Gorai.013G146200, Gorai.013G146400, Gorai.013G147700, Gorai.013G148200, Gorai.013G148400, Gorai.013G149300, Gorai.013G150600, Gorai.013G150900, Gorai.013G151300, Gorai.013G152300, Gorai.013G153000, Gorai.013G153200, Gorai.013G153800, Gorai.013G154400, Gorai.013G154500,
Gorai.013G154800, Gorai.013G155000, Gorai.013G155300, Gorai.013G155500, Gorai.013G156100, Gorai.013G156600, Gorai.013G157300, Gorai.013G158700, Gorai.013G159200, Gorai.013G159400, Gorai.013G161100, Gorai.013G162400, Gorai.013G162500, Gorai.013G162600, Gorai.013G163100, Gorai.013G163400, Gorai.013G163800, Gorai.013G165300, Gorai.013G165600, Gorai.013G166100, Gorai.013G166500, Gorai.013G167500, Gorai.013G168900, Gorai.013G169200, Gorai.013G169300,
Gorai.013G169400, Gorai.013G169600, Gorai.013G171300, Gorai.013G171900, Gorai.013G172000, Gorai.013G172200, Gorai.013G172500, Gorai.013G173200, Gorai.013G173900, Gorai.013G174500, Gorai.013G176300, Gorai.013G177000, Gorai.013G177100, Gorai.013G177300, Gorai.013G179500, Gorai.013G179800, Gorai.013G180500, Gorai.013G181400, Gorai.013G182100, Gorai.013G182400, Gorai.013G182800, Gorai.013G183500, Gorai.013G184300, Gorai.013G184500, Gorai.013G184700,
Gorai.013G185300, Gorai.013G185700, Gorai.013G185900, Gorai.013G186300, Gorai.013G186600, Gorai.013G186800, Gorai.013G187000, Gorai.013G187300, Gorai.013G188000, Gorai.013G188600, Gorai.013G189100, Gorai.013G189200, Gorai.013G189800, Gorai.013G191500, Gorai.013G191600, Gorai.013G192600, Gorai.013G192900, Gorai.013G193000, Gorai.013G193900, Gorai.013G194200, Gorai.013G194300, Gorai.013G194500, Gorai.013G194600, Gorai.013G195000, Gorai.013G195900,
Gorai.013G196400, Gorai.013G196500, Gorai.013G196600, Gorai.013G197300, Gorai.013G197600, Gorai.013G197700, Gorai.013G199100, Gorai.013G199300, Gorai.013G199700, Gorai.013G201400, Gorai.013G201900, Gorai.013G202100, Gorai.013G203500, Gorai.013G203700, Gorai.013G203900, Gorai.013G204300, Gorai.013G204500, Gorai.013G204900, Gorai.013G205300, Gorai.013G205500, Gorai.013G206300, Gorai.013G206500, Gorai.013G206600, Gorai.013G207500, Gorai.013G208500,
Gorai.013G208700, Gorai.013G209000, Gorai.013G209200, Gorai.013G209300, Gorai.013G209600, Gorai.013G210100, Gorai.013G210600, Gorai.013G210900, Gorai.013G211200, Gorai.013G211400, Gorai.013G211600, Gorai.013G211800, Gorai.013G213300, Gorai.013G213500, Gorai.013G213600, Gorai.013G214200, Gorai.013G214300, Gorai.013G214600, Gorai.013G215100, Gorai.013G216700, Gorai.013G218600, Gorai.013G219000, Gorai.013G219200, Gorai.013G219400, Gorai.013G219500,
Gorai.013G220100, Gorai.013G221000, Gorai.013G221100, Gorai.013G221300, Gorai.013G221600, Gorai.013G223400, Gorai.013G223700, Gorai.013G224000, Gorai.013G225100, Gorai.013G226200, Gorai.013G226700, Gorai.013G227400, Gorai.013G229500, Gorai.013G229900, Gorai.013G230000, Gorai.013G230800, Gorai.013G231100, Gorai.013G232100, Gorai.013G233000, Gorai.013G233400, Gorai.013G234900, Gorai.013G235600, Gorai.013G236300, Gorai.013G237500, Gorai.013G237700,
Gorai.013G238100, Gorai.013G238300, Gorai.013G239100, Gorai.013G242500, Gorai.013G243800, Gorai.013G243900, Gorai.013G244000, Gorai.013G244200, Gorai.013G244400, Gorai.013G244600, Gorai.013G246500, Gorai.013G247100, Gorai.013G247300, Gorai.013G247900, Gorai.013G248200, Gorai.013G248400, Gorai.013G249100, Gorai.013G249300, Gorai.013G249900, Gorai.013G250100, Gorai.013G250200, Gorai.013G250700, Gorai.013G251000, Gorai.013G251400, Gorai.013G251500,
Gorai.013G251700, Gorai.013G251800, Gorai.013G252600, Gorai.013G253500, Gorai.013G254000, Gorai.013G254100, Gorai.013G255000, Gorai.013G255600, Gorai.013G257500, Gorai.013G258700, Gorai.013G258800, Gorai.013G259300, Gorai.013G259500, Gorai.013G259600, Gorai.013G259700, Gorai.013G260200, Gorai.013G260800, Gorai.013G260900, Gorai.013G262000, Gorai.013G263100, Gorai.013G263600, Gorai.013G264500, Gorai.013G265700, Gorai.013G267900, Gorai.013G268100,
Gorai.013G268300, Gorai.013G268500, Gorai.013G268900, Gorai.013G269600, Gorai.013G269800, Gorai.013G270000, Gorai.013G271300, Gorai.013G272700, Gorai.N000100, Gorai.N000800, Gorai.N001000, Gorai.N002300, Gorai.N002500, Gorai.N002800, Gorai.N003000, Gorai.N003100, Gorai.N003300, Gorai.N004200, Gorai.N004300, Gorai.N004900, Gorai.N005200, Gorai.N005900, Gorai.N006400, Gorai.N007600, Gorai.N008200,
Gorai.N008300, Gorai.N008500, Gorai.N008800, Gorai.N011100, Gorai.N011200, Gorai.N015500, Gorai.N016300, Gorai.N017800, Gorai.N018000, Gorai.N019200, Gorai.N019700, Gorai.N020300, Gorai.N020400, Gorai.N022400, Gorai.N026200, Gorai.N026300, Gorai.N027000, Gorai.N027700
